Inositol phosphate metabolism - Methanococcoides methylutens
KEGG pathway mmet00562
Organism: Methanococcoides methylutens (Prokaryotes > Archaea > Methanobacteriota > Methanococcoides)
The steps and any description are KEGG's general ones. This genome's genes are matched to them by orthology.
Class: Metabolism > Carbohydrate metabolism

[Reactions]
- 1D-myo-Inositol 3-phosphate => myo-Inositol. 1D-myo-Inositol 3-phosphate + H2O <=> myo-Inositol + Orthophosphate (R01187, EC 3.1.3.25). Catalysed by myo-inositol-1(or 4)-monophosphatase: MCMEM_0984.
- Inositol 1-phosphate => myo-Inositol. Inositol 1-phosphate + H2O <=> myo-Inositol + Orthophosphate (R01185, EC 3.1.3.25). Catalysed by myo-inositol-1(or 4)-monophosphatase: MCMEM_0984.
- Glycerone phosphate => D-Glyceraldehyde 3-phosphate. D-Glyceraldehyde 3-phosphate <=> Glycerone phosphate (R01015, EC 5.3.1.1). Catalysed by triosephosphate isomerase (TIM): MCMEM_0223.
- myo-Inositol 4-phosphate => myo-Inositol. myo-Inositol 4-phosphate + H2O <=> myo-Inositol + Orthophosphate (R01186, EC 3.1.3.25). Catalysed by myo-inositol-1(or 4)-monophosphatase: MCMEM_0984.
- D-Glucose 6-phosphate <=> 1D-myo-Inositol 3-phosphate (R07324, EC 5.5.1.4). Catalysed by myo-inositol-1-phosphate synthase: MCMEM_0527.
